Carbohydrate-active enzymes of one genome, by CAZy family (locus or protein name [GenBank protein]).
Glycoside Hydrolases (GH) in 52 proteins; GlycosylTransferases (GT) in 42 proteins; Carbohydrate Esterases (CE) in 5 proteins; Carbohydrate-Binding Modules (CBM) in 8 proteins

GH1 (4): R4T15_19330 [WOU43625.1]; R4T15_17995 [WOU43383.1]; R4T15_00210 [WOU44623.1]; R4T15_20210 (BglA) [WOU43792.1]
GH2 (2): R4T15_05515 [WOU45610.1]; R4T15_21220 (EbgA) [WOU43980.1]
GH3 (2): R4T15_10080 (NagZ) [WOU46448.1]; R4T15_16460 (BglX) [WOU43100.1]
GH4 (2): R4T15_10675 [WOU46551.1]; R4T15_22210 (MelA) [WOU44160.1]
GH13 (4): R4T15_02865 (TreC) [WOU45117.1]; R4T15_00775 (MalS) [WOU44727.1]; R4T15_20515 [WOU43848.1]; R4T15_15125 (AmyA) [WOU42850.1]
GH18 (1): R4T15_10450 [WOU46512.1]
GH19 (2): R4T15_05195 [WOU45549.1]; R4T15_14640 [WOU42765.1]
GH23 (6): R4T15_08165 [WOU46090.1]; R4T15_03560 (SltY) [WOU45247.1]; R4T15_05305 [WOU45569.1]; R4T15_20470 (MltC) [WOU43840.1]; R4T15_18315 (MltF) [WOU43443.1]; R4T15_13730 (EmtA) [WOU42590.1]
GH23+CBM50+CBM50 (1): R4T15_04710 (MltD) [WOU45460.1]
GH24 (3): R4T15_14165 [WOU46972.1]; R4T15_01010 (fragment) [WOU44773.1]; R4T15_15360 [WOU42893.1]
GH31 (3): R4T15_03695 [WOU45273.1]; R4T15_00390 (YicI) [WOU44654.1]; R4T15_23580 [WOU44405.1]
GH37 (2): R4T15_01025 [WOU44775.1]; R4T15_13685 [WOU42581.1]
GH43 (1): R4T15_04165 [WOU45364.1]
GH63 (1): R4T15_21240 (YgjK) [WOU43984.1]
GH73 (1): R4T15_09670 (FlgJ) [WOU46373.1]
GH77 (1): R4T15_01675 (MalQ) [WOU44898.1]
GH102 (1): R4T15_19860 (MltA) [WOU43729.1]
GH103 (1): R4T15_19255 (MltB) [WOU43610.1]
GH105 (1): R4T15_14800 [WOU42794.1]
GH108 (1): R4T15_24455 [WOU44556.1]
GH127 (1): R4T15_00750 [WOU44723.1]
GH186 (2): R4T15_09510 (MdoG) [WOU46923.1]; R4T15_12640 [WOU42393.1]
GHnc (5): R4T15_24920 [WOU47180.1]; R4T15_26390 [WOU47258.1]; R4T15_00105 [WOU44602.1]; R4T15_00780 [WOU44728.1]; R4T15_09755 (YceG) [WOU46390.1]
GT2 (10): R4T15_09515 (MdoH) [WOU46345.1]; R4T15_18960 [WOU43557.1]; R4T15_15970 [WOU43007.1]; R4T15_20110 (PgaC) [WOU43774.1]; R4T15_01320 [WOU44831.1]; R4T15_15960 [WOU43005.1]; R4T15_00600 [WOU44695.1]; R4T15_17020 (ArnC) [WOU43206.1]; R4T15_16085 (WcaE) [WOU43029.1]; R4T15_16105 (WcaA) [WOU43033.1]
GT4 (5): R4T15_16030 (WcaL) [WOU43019.1]; R4T15_16060 (WcaI) [WOU43024.1]; R4T15_18950 [WOU43555.1]; R4T15_00545 [WOU44684.1]; R4T15_18955 [WOU43556.1]
GT5 (1): R4T15_01635 (GlgA) [WOU44890.1]
GT9 (5): R4T15_00540 (RfaQ) [WOU44683.1]; R4T15_00560 [WOU44687.1]; R4T15_00565 [WOU44688.1]; R4T15_00575 (RfaF) [WOU44690.1]; R4T15_00570 (RfaC) [WOU44689.1]
GT19 (1): R4T15_04565 (LpxB) [WOU45437.1]
GT20 (1): R4T15_14890 (OtsA) [WOU42810.1]
GT26 (1): R4T15_23970 (WecG) [WOU44466.1]
GT28 (1): R4T15_04065 (MurG) [WOU45344.1]
GT30 (1): R4T15_00535 (WaaA) [WOU44682.1]
GT35 (3): R4T15_01640 (GlgP) [WOU44891.1]; R4T15_01670 (MalP) [WOU44897.1]; R4T15_08580 (GlgP) [WOU46172.1]
GT51 (4): R4T15_04385 (MrcB) [WOU45403.1]; R4T15_01775 (MrcA) [WOU44917.1]; R4T15_21855 (MtgA) [WOU44097.1]; R4T15_18105 (PbpC) [WOU43404.1]
GT56 (1): R4T15_23980 [WOU44468.1]
GT83 (1): R4T15_17035 (ArnT) [WOU46990.1]
GT107+GT107 (1): R4T15_24750 [WOU47148.1]
GT119 (2): R4T15_07155 (MrdB) [WOU45914.1]; R4T15_04060 (FtsW) [WOU45343.1]
GT120 (1): R4T15_23975 (WzyE) [WOU44467.1]
GTnc (3): R4T15_16095 (WcaC) [WOU43031.1]; R4T15_15975 (fragment) [WOU43008.1]; R4T15_14615 [WOU42760.1]
CE4+GH153 (1): R4T15_20115 (PgaB) [WOU43775.1]
CE8 (1): R4T15_07850 [WOU46033.1]
CE9 (2): R4T15_07320 (NagA) [WOU45940.1]; R4T15_21530 (NagA) [WOU44037.1]
CE11 (1): R4T15_04095 (LpxC) [WOU45350.1]
CBM34+GH13 (1): R4T15_05845 (MalZ) [WOU45668.1]
CBM48+GH13 (2): R4T15_01620 (GlgB) [WOU44887.1]; R4T15_01625 (GlgX) [WOU44888.1]
CBM50 (4): R4T15_19595 (NlpD) [WOU43676.1]; R4T15_20135 (ActS) [WOU43778.1]; R4T15_14405 (MepM) [WOU42720.1]; R4T15_19060 (LysM) [WOU43577.1]

Name of this entry: Citrobacter portucalensis F321.